EIF5A hypusination in Gossypium raimondii

Class: Protein modification. Proteins placed by automatic annotation (unreviewed entries).

Member: deoxyhypusine monooxygenase (EC 1.14.99.29). Genes: B456_001G251500 (A0A0D2PWI9)
  [eIF5A protein]-deoxyhypusine + AH2 + O2 = [eIF5A protein]-hypusine + A + H2O [RHEA:14101]
